Organism: Arabidopsis thaliana
Source: PlantRegMap
Method: promoter motif matches that lie in conserved elements or pass the FunTFBS conservation filter

Targets with a functional binding site (FunTFBS) (44):
UP6, AT3G57570, CAX2, AT1G16740, AT5G14850, AT4G26190, INO80, AT3G18410, XTH19, AT1G68140, AT1G52930, AT2G20060, EIF3E, AT2G35747, AT1G34110, DAA1, AT1G33290, AT1G03150, RCY1, ATRPAC42, AT2G35744, RALFL8, AT5G58210, AT2G02970, AT2G35742,
AT2G07725, rpoC1, AT1G12030, ATCG00240, MAPKKK17, AT4G26480, AT5G55580, ATMG00780, AT1G71280, ddf2, GPCR, OTP85, AT3G43170, AT4G19970, ATCG00250, AT5G19050, AT4G25550, NAGK, AT3G17750

Targets with a motif in a conserved element (447):
2-Cys Prx B, AAPT1, ABCB12, ABCB29, ABCI5, ABO6, ABR1, ACC1, ACLA-3, AGG3, AGL26, AGO3, AGP15, AIRP2, AMSH1, APRL7, ARF16, ASG3, ASN1, AT-HF, AT1G02110, AT1G02160, AT1G02740, AT1G02750, AT1G02890,
AT1G03760, AT1G04720, AT1G04778, AT1G05720, AT1G06720, AT1G06840, AT1G07310, AT1G07702, AT1G08390, AT1G10140, AT1G11510, AT1G12020, AT1G12130, AT1G12150, AT1G12160, AT1G14060, AT1G14600, AT1G15045, AT1G15930, AT1G16480, AT1G16489, AT1G18540, AT1G20290, AT1G20480, AT1G20550,
AT1G21660, AT1G23070, AT1G24350, AT1G27570, AT1G30755, AT1G30757, AT1G30890, AT1G33415, AT1G35830, AT1G49140, AT1G49150, AT1G53760, AT1G57720, AT1G60010, AT1G61770, AT1G62333, AT1G62590, AT1G62790, AT1G62970, AT1G63390, AT1G63400, AT1G64107, AT1G65020, AT1G65570, AT1G66510,
AT1G66900, AT1G67690, AT1G69000, AT1G69890, AT1G71900, AT1G73230, AT1G74270, AT1G74370, AT1G74929, AT1G75340, AT1G76590, AT1G76810, AT1G77480, AT1G79260, AT1G79770, AT1G79915, AT2G01020, AT2G01021, AT2G01060, AT2G01070, AT2G02400, AT2G02410, AT2G04790, AT2G07672, AT2G07738,
AT2G07754, AT2G07776, AT2G07795, AT2G16760, AT2G17630, AT2G17850, AT2G18917, AT2G19730, AT2G22530, AT2G23321, AT2G23370, AT2G23390, AT2G25640, AT2G25800, AT2G27505, AT2G28790, AT2G29300, AT2G29310, AT2G33840, AT2G34970, AT2G35200, AT2G37195, AT2G38240, AT2G38365, AT2G38660,
AT2G39020, AT2G40990, AT2G41130, AT2G41225, AT2G43140, AT2G43370, AT2G43550, AT2G44255, AT2G44730, AT2G44735, AT2G45530, AT2G46308, AT2G47310, AT2G48100, AT3G01060, AT3G01085, AT3G01705, AT3G02080, AT3G02420, AT3G03150, AT3G03610, AT3G04350, AT3G05220, AT3G05260, AT3G06530,
AT3G07850, AT3G07860, AT3G09410, AT3G09580, AT3G09630, AT3G10720, AT3G12590, AT3G14240, AT3G15200, AT3G21215, AT3G22100, AT3G26070, AT3G26700, AT3G27210, AT3G28155, AT3G29330, AT3G41979, AT3G42660, AT3G43230, AT3G47341, AT3G48020, AT3G48880, AT3G49100, AT3G50130, AT3G51644,
AT3G51650, AT3G52520, AT3G55720, AT3G56120, AT3G56770, AT3G58110, AT3G58140, AT3G58660, AT3G59068, AT3G60670, AT3G61010, AT3G61520, AT3G63390, AT3G63400, AT3G63480, AT4G00305, AT4G01865, AT4G02820, AT4G05091, AT4G06599, AT4G07950, AT4G08280, AT4G08460, AT4G08580, AT4G10815,
AT4G11300, AT4G13720, AT4G14310, AT4G16800, AT4G18905, AT4G19150, AT4G19220, AT4G19400, AT4G21820, AT4G22000, AT4G23520, AT4G24025, AT4G24030, AT4G25386, AT4G25410, AT4G26390, AT4G26542, AT4G27350, AT4G27480, AT4G27590, AT4G28020, AT4G28180, AT4G29870, AT4G32605, AT4G35380,
AT4G36520, AT4G36580, AT4G36750, AT4G37432, AT4G38140, AT4G38790, AT5G01175, AT5G02815, AT5G04885, AT5G05450, AT5G06043, AT5G06120, AT5G06210, AT5G07760, AT5G07960, AT5G11330, AT5G13830, AT5G14050, AT5G15190, AT5G15400, AT5G15570, AT5G16860, AT5G18200, AT5G18650, AT5G19900,
AT5G21020, AT5G24980, AT5G26890, AT5G26990, AT5G27390, AT5G27770, AT5G28660, AT5G38895, AT5G41860, AT5G42120, AT5G42770, AT5G42960, AT5G43590, AT5G44450, AT5G47690, AT5G49110, AT5G49400, AT5G49560, AT5G49700, AT5G51770, AT5G51960, AT5G53440, AT5G53800, AT5G53850, AT5G54970,
AT5G55600, AT5G58030, AT5G58450, AT5G58640, AT5G58980, AT5G60590, AT5G61865, AT5G63550, AT5G64170, AT5G64180, AT5G65615, AT5G66010, AT5G66960, AT5G67010, AT5G67170, AT5G67220, AT5G67411, ATCG00290, ATMG00060, ATMG01050, ATPI4K ALPHA, ATRAD17, BEH4, bHLH115, BIO2,
BPC5, BTF3, BTR1L, CAT5, CBL3, CCS, CDT1, CIB22, CIL, CIPK22, CNGC18, CPB, CRF5, CYSB, DEAR2, DER2.1, DHAR3, EDA9, EIL2, emb1187, EMB1968, emb2734, emb2737, EMB2752, ENO1,
ENODL7, ETR1, EXO70B2, EXO70D3, FASS, FES1, Fes1C, FHIT, FHY1, FIS1B, FMO GS-OX5, FRS5, GAT1_2.1, GATA17, GCL2, GLCAK, GSTF7, HB-8, HEN2, HSP93-III, HTB11, HVA22H, ICK1, ILP1, IMPA-7,
IMPL1, IMS1, ISPF, KDTA, KRP2, KRP6, LACS6, LARP6c, LCD, LCV1, LOH1, LPAT4, LTO1, MAML-4, MAP18, MAP65-5, MGP3, MIR162b, MLO13, MMH-1, MS5, MYB102, MYB11, MYB74, NAC077,
NAC3, NADK3, NAR1, NDL3, NET3A, NIT4, OLEO1, ORG4, PAA1, PAP8, PDC2, PDCB4, PDIL5-1, PERK14, PEX13, PFI, PFK2, PGP10, PIRL2, PP2-A15, PRP39, PSAO, PSK6, QUA1, RAD54,
RAE1, RALF23, RAN-1, RAP2.9, RHB1A, RLP51, RMA2, RMI1, ROC1, ROS3, RPL3P, RPS14, rps15ab, RPS15AD, RPS2, RPS28, SAR1, SAR3, SCY2, SDH1-2, SDH7, SDN3, SEN1, SHI, SIGF,
SK20, SK21, SNOR77, SOS5, SUS2, SYP41, TAF15b, TERT, TEX1, THI2.1, TRM10, TRM31, TUB3, UBP7, UCC2, UGT75B1, UNE11, VAD1, WRKY45, WRKY48, XXT5, YLMG2

Regulon: ABI4 targets
Transcription factor gene: AT2G40220
Family: ERF
Product: Integrase-type DNA-binding superfamily protein
